Organism: Saprolegnia parasitica CBS 223.65. Proteins placed by automatic annotation (unreviewed entries).

Sub-pathway: riboflavin from 2-hydroxy-3-oxobutyl phosphate and 5-amino-6-(D-ribitylamino)uracil
Step 1 of 2: 6,7-dimethyl-8-ribityllumazine synthase (EC 2.5.1.78). Genes: SPRG_05803 (A0A067CIB1)
  (2S)-2-hydroxy-3-oxobutyl phosphate + 5-amino-6-(D-ribitylamino)uracil = 6,7-dimethyl-8-(1-D-ribityl)lumazine + phosphate + 2 H2O + H(+) [RHEA:26152]

Not placed at a step:
Other members. Genes: SPRG_21567 (A0A067BHB2), SPRG_12641 (A0A067BTI6), SPRG_07657 (A0A067C837)

Pathway: riboflavin biosynthesis (cofactor biosynthesis) in Saprolegnia parasitica CBS 223.65.
